Organism: Homo sapiens
Evidence: text mining, prediction, high-throughput screens or automatic expansion of pathway diagrams; not curated as such by hand

Text-mined or predicted regulation:
Transcription factors without a cited paper, each regulates transcription of [this gene product]: CEBPA [HOCOMOCO, JASPAR, PAZAR, DoRothEA confidence C]; CTCF, EGR1, ESR1, ETS1, FOS, GATA2, HNF4A, SPI1, STAT1, TFAP2C [PAZAR, DoRothEA confidence D]; E2F1 [ENCODE-proximal, RegNetwork, TRED, DoRothEA confidence D]; EPAS1, ESR2, HNF1B, NFKB1, NFKB2, RELB, RFX5, SMAD3 [ReMap, DoRothEA confidence D]; FOXA1 [JASPAR, PAZAR, DoRothEA confidence C]; VDR [ARACNe-GTEx, PAZAR, DoRothEA confidence D]

Target: OPN3
Identifier: Q9H1Y3
Protein name: Opsin-3